A KEGG organism pathway
Organism: Xenorhabdus taiwanensis (Prokaryotes > Bacteria > Enterobacteria > Xenorhabdus)
Genes are placed on KEGG's reference pathway by orthology. The organism may not use every step.
Only part of this genome's gene assignments is listed here.

## Reactions
* 1D-myo-Inositol 3-phosphate => myo-Inositol. 1D-myo-Inositol 3-phosphate + H2O <=> myo-Inositol + Orthophosphate (R01187, EC 3.1.3.25). Catalysed by myo-inositol-1(or 4)-monophosphatase: suhB (TCT1_23270).
* Inositol 1-phosphate => myo-Inositol. Inositol 1-phosphate + H2O <=> myo-Inositol + Orthophosphate (R01185, EC 3.1.3.25). Catalysed by myo-inositol-1(or 4)-monophosphatase: suhB.
* Glycerone phosphate => D-Glyceraldehyde 3-phosphate. D-Glyceraldehyde 3-phosphate <=> Glycerone phosphate (R01015, EC 5.3.1.1). Catalysed by triosephosphate isomerase (TIM): tpiA (TCT1_35120).
* myo-Inositol 4-phosphate => myo-Inositol. myo-Inositol 4-phosphate + H2O <=> myo-Inositol + Orthophosphate (R01186, EC 3.1.3.25). Catalysed by myo-inositol-1(or 4)-monophosphatase: suhB.

The pathway described above: Inositol phosphate metabolism - Xenorhabdus taiwanensis
KEGG pathway xta00562
Class: Metabolism > Carbohydrate metabolism
